Phosphatidylethanolamine biosynthesis in Populus trichocarpa

Class: Phospholipid metabolism. Proteins placed by automatic annotation (unreviewed entries).

Sub-pathway: phosphatidylethanolamine from CDP-diacylglycerol
Step 1 of 2: CDP-diacylglycerol--serine O-phosphatidyltransferase (EC 2.7.8.8). Genes: POPTR_008G126100 (B9HJ75), POPTR_010G117500 (U5FYP9)
  a CDP-1,2-diacyl-sn-glycerol + L-serine = a 1,2-diacyl-sn-glycero-3-phospho-L-serine + CMP + H(+) [RHEA:16913]
Step 2 of 2: phosphatidylserine decarboxylase (EC 4.1.1.65). Genes: PSD2 (POPTR_003G061700, B9GWD3), POPTR_003G079500v4 (B9GYC7), PSD2 (POPTR_001G172400, A0A2K2BZ65)
  a 1,2-diacyl-sn-glycero-3-phospho-L-serine + H(+) = a 1,2-diacyl-sn-glycero-3-phosphoethanolamine + CO2 [RHEA:20828]

Sub-pathway: phosphatidylethanolamine from ethanolamine
Step 2 of 3: ethanolamine-phosphate cytidylyltransferase (EC 2.7.7.14). Genes: POPTR_016G143600 (B9IGZ5), POPTR_006G113900 (A0A2K2A0H8)
  phosphoethanolamine + CTP + H(+) = CDP-ethanolamine + diphosphate [RHEA:24592]

Not placed at a step:
Other members. Genes: POPTR_018G132700 (B9IN07), POPTR_006G071000 (A0A2K1ZY90)
